# Citrate cycle (TCA cycle) - Corynebacterium hadale
KEGG pathway chad00020
Organism: Corynebacterium hadale (Prokaryotes > Bacteria > Actinomycetota > Corynebacterium)
Derived from the reference map by orthology, which does not show that the pathway is active here.
Class: Metabolism > Carbohydrate metabolism

[Citrate cycle (TCA cycle, Krebs cycle) (module M00009, complete in this genome)]
(1) Acetyl-CoA + Oxaloacetate <=> Citrate. Citrate + CoA <=> Acetyl-CoA + H2O + Oxaloacetate (R00351, EC 2.3.3.1, 2.3.3.5). Catalysed by citrate synthase: gltA1 (CHAD_03535); 2-methylcitrate synthase: prpC2 (CHAD_02410).
(2) Citrate <=> Isocitrate. Citrate <=> cis-Aconitate + H2O (R01325, EC 4.2.1.3). Catalysed by aconitate hydratase A / 2-methylisocitrate dehydratase: acn (CHAD_06405). Then: Isocitrate <=> cis-Aconitate + H2O (R01900, EC 4.2.1.3). Catalysed by aconitate hydratase A / 2-methylisocitrate dehydratase: acn. Alternatively: Citrate <=> Isocitrate (R01324, EC 4.2.1.3). Catalysed by aconitate hydratase A / 2-methylisocitrate dehydratase: acn.
(3) Isocitrate => 2-Oxoglutarate. Isocitrate + NADP+ <=> Oxalosuccinate + NADPH + H+ (R01899, EC 1.1.1.42). Catalysed by isocitrate dehydrogenase: icd (CHAD_02300). Then: Oxalosuccinate <=> 2-Oxoglutarate + CO2 (R00268, EC 1.1.1.42). Catalysed by isocitrate dehydrogenase: icd. Alternatively: Isocitrate + NADP+ <=> 2-Oxoglutarate + CO2 + NADPH + H+ (R00267, EC 1.1.1.42). Catalysed by isocitrate dehydrogenase: icd.
(4) 2-Oxoglutarate + Enzyme N6-(lipoyl)lysine => [Dihydrolipoyllysine-residue succinyltransferase] S-succinyldihydrolipoyllysine. 2-Oxoglutarate + Thiamin diphosphate <=> 3-Carboxy-1-hydroxypropyl-ThPP + CO2 (R00621, EC 1.2.4.2). Catalysed by multifunctional 2-oxoglutarate metabolism enzyme: odhA (CHAD_04865). Then: 3-Carboxy-1-hydroxypropyl-ThPP + Enzyme N6-(lipoyl)lysine <=> [Dihydrolipoyllysine-residue succinyltransferase] S-succinyldihydrolipoyllysine + Thiamin diphosphate (R03316, EC 1.2.4.2). Catalysed by multifunctional 2-oxoglutarate metabolism enzyme: odhA. Alternatively: 2-Oxoglutarate + Enzyme N6-(lipoyl)lysine <=> [Dihydrolipoyllysine-residue succinyltransferase] S-succinyldihydrolipoyllysine + CO2 (R01700, EC 1.2.4.2). Catalysed by multifunctional 2-oxoglutarate metabolism enzyme: odhA.
(5) [Dihydrolipoyllysine-residue succinyltransferase] S-succinyldihydrolipoyllysine <=> Succinyl-CoA + Enzyme N6-(dihydrolipoyl)lysine. Succinyl-CoA + Enzyme N6-(dihydrolipoyl)lysine <=> CoA + [Dihydrolipoyllysine-residue succinyltransferase] S-succinyldihydrolipoyllysine (R02570, EC 2.3.1.61). Catalysed by multifunctional 2-oxoglutarate metabolism enzyme: odhA.
(6) Enzyme N6-(dihydrolipoyl)lysine <=> Enzyme N6-(lipoyl)lysine. Enzyme N6-(dihydrolipoyl)lysine + NAD+ <=> Enzyme N6-(lipoyl)lysine + NADH + H+ (R07618, EC 1.8.1.4). Catalysed by dihydrolipoyl dehydrogenase: lpd (CHAD_01095).
(7) Succinyl-CoA <=> Succinate. Succinyl-CoA + Acetate <=> Acetyl-CoA + Succinate (R10343, EC 2.8.3.18). Catalysed by succinyl-CoA:acetate CoA-transferase: cat1 (CHAD_10210).
(8) Succinate <=> Fumarate. Quinone + Succinate <=> Hydroquinone + Fumarate (R02164, EC 1.3.5.1). Catalysed by succinate dehydrogenase flavoprotein subunit: frdA (CHAD_01105); succinate dehydrogenase iron-sulfur subunit: frdB (CHAD_01110); succinate dehydrogenase cytochrome b subunit: CHAD_01100.
(9) Fumarate <=> (S)-Malate. (S)-Malate <=> Fumarate + H2O (R01082, EC 4.2.1.2). Catalysed by fumarate hydratase, class II: fumC (CHAD_04340).
(10) (S)-Malate => Oxaloacetate. (S)-Malate + NAD+ <=> Oxaloacetate + NADH + H+ (R00342, EC 1.1.1.37). Catalysed by malate dehydrogenase: mdh (CHAD_09525). Alternatively: (S)-Malate + Quinone <=> Oxaloacetate + Hydroquinone (R00361, EC 1.1.5.4). Catalysed by malate dehydrogenase (quinone): mqo (CHAD_07550).

[Pyruvate oxidation, pyruvate => acetyl-CoA (module M00307, complete in this genome)]
(1) Pyruvate + Thiamin diphosphate => 2-(alpha-Hydroxyethyl)thiamine diphosphate. Pyruvate + Thiamin diphosphate <=> 2-(alpha-Hydroxyethyl)thiamine diphosphate + CO2 (R00014, EC 1.2.4.1). Catalysed by pyruvate dehydrogenase E1 component: aceE (CHAD_08620).
(2) 2-(alpha-Hydroxyethyl)thiamine diphosphate + Enzyme N6-(lipoyl)lysine <=> [Dihydrolipoyllysine-residue acetyltransferase] S-acetyldihydrolipoyllysine + Thiamin diphosphate (R03270, EC 1.2.4.1). Catalysed by pyruvate dehydrogenase E1 component: aceE.
(3) [Dihydrolipoyllysine-residue acetyltransferase] S-acetyldihydrolipoyllysine <=> Acetyl-CoA + Enzyme N6-(dihydrolipoyl)lysine. Acetyl-CoA + Enzyme N6-(dihydrolipoyl)lysine <=> CoA + [Dihydrolipoyllysine-residue acetyltransferase] S-acetyldihydrolipoyllysine (R02569, EC 2.3.1.12). Catalysed by pyruvate dehydrogenase E2 component (dihydrolipoyllysine-residue acetyltransferase): aceF (CHAD_08390).
- Alternative to steps 1-3: Pyruvate => Acetyl-CoA. Pyruvate + CoA + NAD+ <=> Acetyl-CoA + CO2 + NADH + H+ (R00209, EC 1.2.1.104). Catalysed by pyruvate dehydrogenase E1 component: aceE; dihydrolipoyl dehydrogenase: lpd; pyruvate dehydrogenase E2 component (dihydrolipoyllysine-residue acetyltransferase): aceF.
(4) Enzyme N6-(dihydrolipoyl)lysine <=> Enzyme N6-(lipoyl)lysine. Reaction R07618 (lpd), as in step 6 of module M00009.

[Further reactions]
- Oxaloacetate => Phosphoenolpyruvate. GTP + Oxaloacetate <=> GDP + Phosphoenolpyruvate + CO2 (R00431, EC 4.1.1.32). Catalysed by phosphoenolpyruvate carboxykinase (GTP): pckG (CHAD_11205).
- Oxaloacetate => Phosphoenolpyruvate. ITP + Oxaloacetate <=> IDP + Phosphoenolpyruvate + CO2 (R00726, EC 4.1.1.32). Catalysed by phosphoenolpyruvate carboxykinase (GTP): pckG.
- Pyruvate => Oxaloacetate. ATP + Pyruvate + HCO3- <=> ADP + Orthophosphate + Oxaloacetate (R00344, EC 6.4.1.1). Catalysed by pyruvate carboxylase: cfiB (CHAD_02415).

[Modules complete in this genome]
- Citrate cycle, first carbon oxidation, oxaloacetate => 2-oxoglutarate (M00010)
- Citrate cycle, second carbon oxidation, 2-oxoglutarate => oxaloacetate (M00011)
- Gluconeogenesis, oxaloacetate => fructose-6P (M00003)
- Citrate cycle (TCA cycle, Krebs cycle) (M00009)
- Pyruvate oxidation, pyruvate => acetyl-CoA (M00307)
- Methylcitrate cycle (M00982)
